EMBL GEMs Arthrobacter alpinus ERGS4 06: Transport, extracellular
Organism: Arthrobacter alpinus ERGS4 06
42 reactions and 28 genes.
The model file names no subsystems; reactions are grouped by the subsystem or pathway that their identifiers have in BiGG, VMH, KEGG or MetaCyc, so a group may be only a fragment of its pathway.

1. 4 aminobutyrate reversible transport in via proton symport (ABUTt2r)
   4-Aminobutanoate [extracellular space] + H+ [extracellular space] <=> 4-Aminobutanoate [cytosol] + H+ [cytosol]
   Genes: WP_062287260.1

2. Acetaldehyde reversible transport (ACALDt)
   Acetaldehyde [extracellular space] <=> Acetaldehyde [cytosol]
   Genes: none (spontaneous)

3. L alanine reversible transport via proton symport (ALAt2r)
   L-Alanine [extracellular space] + H+ [extracellular space] <=> L-Alanine [cytosol] + H+ [cytosol]
   Genes: WP_062286815.1

4. D arabinose reversible transport (ARAB_Dt)
   D Arabinose [extracellular space] <=> D Arabinose [cytosol]

5. L arganine reversible transport via proton symport (ARGt2r)
   L-Arginine [extracellular space] + H+ [extracellular space] => L-Arginine [cytosol] + H+ [cytosol]
   Genes: WP_062286531.1

6. ARGtiDF (ARGt5r)
   L-Arginine [extracellular space] <=> L-Arginine [cytosol]
   Genes: WP_082634571.1

7. Butyrate transport via proton symport, reversible (BUTt2r)
   Butyrate (n-C4:0) [extracellular space] + H+ [extracellular space] <=> Butyrate (n-C4:0) [cytosol] + H+ [cytosol]

8. Citrate reversible transport via symport (CITt2r)
   Citrate [extracellular space] + H+ [extracellular space] => Citrate [cytosol] + H+ [cytosol]
   Genes: WP_062291489.1

9. CO2 transporter via diffusion (CO2t)
   CO2 [extracellular space] <=> CO2 [cytosol]
   Genes: none (spontaneous)

10. Cytidine transport in via sodium symport (CYTDt4)
   Cytidine [extracellular space] + Sodium [extracellular space] => Cytidine [cytosol] + Sodium [cytosol]

11. D lactate transport via proton symport (D_LACt2)
   H+ [extracellular space] + D-Lactate [extracellular space] <=> H+ [cytosol] + D-Lactate [cytosol]
   Genes: WP_062286821.1

12. Ethanolamine transport via diffusion  extracellular (ETHAt)
   Ethanolamine [extracellular space] <=> Ethanolamine [cytosol]

13. D-glucose transport in via proton symport (GLCt2)
   D-Glucose [extracellular space] + H+ [extracellular space] => D-Glucose [cytosol] + H+ [cytosol]
   Genes: WP_062289293.1

14. Glyceraldehyde facilitated diffusion (GLYALDt)
   D-Glyceraldehyde [extracellular space] <=> D-Glyceraldehyde [cytosol]
   Genes: WP_062288478.1

15. Glycolate transport via proton symport, reversible (GLYCLTt2r)
   Glycolate [extracellular space] + H+ [extracellular space] <=> Glycolate [cytosol] + H+ [cytosol]
   Genes: WP_062286821.1

16. Glycerol transport via channel (GLYCt)
   Glycerol [cytosol] <=> Glycerol [extracellular space]
   Genes: WP_062288478.1

17. Glycine reversible transport via proton symport (GLYt2r)
   Glycine [extracellular space] + H+ [extracellular space] <=> Glycine [cytosol] + H+ [cytosol]
   Genes: WP_062286815.1

18. Guanine reversible transport via proton symport (GUAt2r)
   Guanine [extracellular space] + H+ [extracellular space] => Guanine [cytosol] + H+ [cytosol]
   Genes: WP_062286355.1

19. H2O transport via diffusion (H2Ot)
   H2O [extracellular space] <=> H2O [cytosol]
   Genes: WP_062287246.1 (can also be spontaneous)

20. H2St
   Hydrogen sulfide [extracellular space] <=> Hydrogen sulfide [cytosol]
   Genes: none (spontaneous)

21. Hypoxanthine reversible transport via proton symport (HXANt2r)
   H+ [extracellular space] + Hypoxanthine [extracellular space] => H+ [cytosol] + Hypoxanthine [cytosol]
   Genes: WP_062286355.1

22. L-idonate transport via proton symport, reversible (IDONt2r), EC 3.6.3
   H+ [extracellular space] + L-Idonate [extracellular space] <=> H+ [cytosol] + L-Idonate [cytosol]

23. Potassium reversible transport  via proton symport (Kt2r)
   H+ [extracellular space] + Potassium [extracellular space] => H+ [cytosol] + Potassium [cytosol]
   Genes: WP_062287712.1 or WP_062292706.1 or (WP_062285744.1 and WP_062292706.1)

24. Lactose transport via proton symport (LCTSt)
   H+ [extracellular space] + Lactose [extracellular space] <=> H+ [cytosol] + Lactose [cytosol]

25. L lactate reversible transport via proton symport (L_LACt2r)
   H+ [extracellular space] + L-Lactate [extracellular space] <=> H+ [cytosol] + L-Lactate [cytosol]
   Genes: WP_062286821.1

26. L lysine reversible transport via proton symport (LYSt2r)
   H+ [extracellular space] + L-Lysine [extracellular space] => H+ [cytosol] + L-Lysine [cytosol]
   Genes: WP_082634265.1

27. LYStiDF (LYSt5r)
   L-Lysine [extracellular space] <=> L-Lysine [cytosol]
   Genes: WP_082634571.1

28. Sodium proton antiporter  HNA is 11 (NAt3_1)
   Sodium [cytosol] + H+ [extracellular space] => H+ [cytosol] + Sodium [extracellular space]
   Genes: WP_062285843.1 or WP_062285912.1 or WP_062285914.1 or WP_062286572.1 or WP_062289442.1

29. Ammonia reversible transport (NH4t)
   Ammonium [extracellular space] <=> Ammonium [cytosol]
   Genes: WP_062287580.1 (can also be spontaneous)

30. O2 transport  diffusion (O2t)
   O2 [extracellular space] <=> O2 [cytosol]
   Genes: none (spontaneous)

31. Phosphate reversible transport via symport (PIt2r)
   H+ [extracellular space] + Phosphate [extracellular space] <=> H+ [cytosol] + Phosphate [cytosol]
   Genes: WP_062286327.1

32. Pantothenate reversible transport via proton symport (PNTOt2)
   H+ [extracellular space] + (R)-Pantothenate [extracellular space] <=> H+ [cytosol] + (R)-Pantothenate [cytosol]
   Genes: WP_062290798.1

33. Pantothenate sodium symporter (PNTOt4)
   Sodium [extracellular space] + (R)-Pantothenate [extracellular space] <=> Sodium [cytosol] + (R)-Pantothenate [cytosol]
   Genes: WP_062286808.1

34. L proline reversible transport via proton symport (PROt2r)
   H+ [extracellular space] + L-Proline [extracellular space] <=> H+ [cytosol] + L-Proline [cytosol]
   Genes: WP_062286334.1

35. Na+/Proline-L symporter (PROt4)
   Sodium [extracellular space] + L-Proline [extracellular space] => Sodium [cytosol] + L-Proline [cytosol]
   Genes: WP_082634577.1

36. SO4t4 2 (SO4t4_2)
   2 Sodium [extracellular space] + Sulfate [extracellular space] => 2 Sodium [cytosol] + Sulfate [cytosol]
   Genes: WP_082634128.1

37. Spermidine transport out via proton antiport (SPMDt3)
   Spermidine [cytosol] + H+ [extracellular space] => H+ [cytosol] + Spermidine [extracellular space]
   Genes: WP_062287571.1

38. Succinate transport via proton symport (SUCCt2r)
   H+ [extracellular space] + Succinate [extracellular space] <=> H+ [cytosol] + Succinate [cytosol]
   Genes: WP_082634359.1

39. Urea transport via facilitate diffusion (UREAt)
   Urea [extracellular space] <=> Urea [cytosol]
   Genes: WP_062288478.1

40. Xanthosine transport in via proton symport (XTSNt2)
   H+ [extracellular space] + Xanthosine [extracellular space] <=> H+ [cytosol] + Xanthosine [cytosol]

41. Ornithine transport via diffusion (ORNt)
   Ornithine [extracellular space] <=> Ornithine [cytosol]
   Genes: WP_082634571.1

42. Putrescine/ornithine antiporter (PTRCORNt7)
   Ornithine [cytosol] + Putrescine [extracellular space] <=> Putrescine [cytosol] + Ornithine [extracellular space]